fermentation > aldehyde dehydrogenase;fermentation
Chlamydomonas reinhardtii, MapMan bin assignment (MapMan 3, JGI v5.5)

Parent bin: fermentation
Child terms with annotated genes: fermentation > aldehyde dehydrogenase;fermentation > LDH;secondary metabolism (1)

fermentation > aldehyde dehydrogenase;fermentation > LDH;secondary metabolism (1):
CHLRE_12g500150v5
